# Ubiquinone and other terpenoid-quinone biosynthesis - Azospirillum ramasamyi
KEGG pathway azm00130
Organism: Azospirillum ramasamyi (Prokaryotes > Bacteria > Alphaproteobacteria > Azospirillum)
Derived from the reference map by orthology, which does not show that the pathway is active here.
Class: Metabolism > Metabolism of cofactors and vitamins

[Ubiquinone biosynthesis, prokaryotes, chorismate (+ polyprenyl-PP) => ubiquinol (module M00117, partly present)]
1) Chorismate <=> 4-Hydroxybenzoate. Reaction R01302. No gene is listed for this step.
2) 4-Hydroxybenzoate + all-trans-Polyprenyl diphosphate => 4-Hydroxy-3-polyprenylbenzoate. all-trans-Polyprenyl diphosphate + 4-Hydroxybenzoate <=> 4-Hydroxy-3-polyprenylbenzoate + Diphosphate (R05000, EC 2.5.1.39). Catalysed by 4-hydroxybenzoate polyprenyltransferase: DM194_02500.
3) 4-Hydroxy-3-polyprenylbenzoate => 2-Polyprenylphenol. 2-Polyprenylphenol + CO2 <=> 4-Hydroxy-3-polyprenylbenzoate (R04985, EC 4.1.1.98). Catalysed by 4-hydroxy-3-polyprenylbenzoate decarboxylase: DM194_08790; flavin prenyltransferase: DM194_05470.
4) 2-Polyprenylphenol => 2-Polyprenyl-6-hydroxyphenol. Reaction R08768. No gene is listed for this step.
5) 2-Polyprenyl-6-hydroxyphenol => 2-Polyprenyl-6-methoxyphenol. 2-Polyprenyl-6-hydroxyphenol + S-Adenosyl-L-methionine <=> 2-Polyprenyl-6-methoxyphenol + S-Adenosyl-L-homocysteine (R08769, EC 2.1.1.222). Catalysed by 2-polyprenyl-6-hydroxyphenyl methylase / 3-demethylubiquinone-9 3-methyltransferase: DM194_26845, DM194_11015.
6) 2-Polyprenyl-6-methoxyphenol => 2-Methoxy-6-all-trans-polyprenyl-1,4-benzoquinol. 2-Polyprenyl-6-methoxyphenol + Oxygen <=> 2-Methoxy-6-all-trans-polyprenyl-1,4-benzoquinol + H2O (R12658, EC 1.14.13.-). Catalysed by 2-octaprenyl-6-methoxyphenol hydroxylase: DM194_23265.
7) 2-Methoxy-6-all-trans-polyprenyl-1,4-benzoquinol => 5-Methoxy-2-methyl-3-(all-trans-polyprenyl)benzene-1,4-diol. S-Adenosyl-L-methionine + 2-Methoxy-6-all-trans-polyprenyl-1,4-benzoquinol <=> S-Adenosyl-L-homocysteine + 5-Methoxy-2-methyl-3-(all-trans-polyprenyl)benzene-1,4-diol (R09737, EC 2.1.1.201). Catalysed by demethylmenaquinone methyltransferase / 2-methoxy-6-polyprenyl-1,4-benzoquinol methylase: DM194_19675, ubiE (DM194_00135).
8) 5-Methoxy-2-methyl-3-(all-trans-polyprenyl)benzene-1,4-diol => 3-Demethylubiquinol. 5-Methoxy-2-methyl-3-(all-trans-polyprenyl)benzene-1,4-diol + Reduced acceptor + Oxygen <=> 3-Demethylubiquinol + Acceptor + H2O (R12067, EC 1.14.99.60). Catalysed by 3-demethoxyubiquinol 3-hydroxylase: DM194_09980.
9) 3-Demethylubiquinol => Ubiquinol. S-Adenosyl-L-methionine + 3-Demethylubiquinol <=> S-Adenosyl-L-homocysteine + Ubiquinol (R12657, EC 2.1.1.64). Catalysed by 2-polyprenyl-6-hydroxyphenyl methylase / 3-demethylubiquinone-9 3-methyltransferase: DM194_26845, DM194_11015.

[Further reactions]
Demethylmenaquinol => Menaquinol. Demethylmenaquinol + S-Adenosyl-L-methionine <=> Menaquinol + S-Adenosyl-L-homocysteine (R09736, EC 2.1.1.163). Catalysed by demethylmenaquinone methyltransferase / 2-methoxy-6-polyprenyl-1,4-benzoquinol methylase: DM194_19675, ubiE.
Phylloquinone => Phylloquinol. Phylloquinone + NADH + H+ <=> Phylloquinol + NAD+ (R03816, EC 1.6.5.2). Catalysed by NAD(P)H dehydrogenase (quinone): DM194_24950; NAD(P)H dehydrogenase (quinone): DM194_18245.
Links 2-Polyprenyl-3-methyl-6-methoxy-1,4-benzoquinone and 2-Polyprenyl-3-methyl-5-hydroxy-6-methoxy-1,4-benzoquinone. 2-Polyprenyl-3-methyl-6-methoxy-1,4-benzoquinone + Reduced acceptor + Oxygen <=> 2-Polyprenyl-3-methyl-5-hydroxy-6-methoxy-1,4-benzoquinone + Acceptor + H2O (R08775, EC 1.14.13.-). Catalysed by 3-demethoxyubiquinol 3-hydroxylase: DM194_09980.
Menaquinone => Menaquinol. Menaquinone + H+ + NADH <=> Menaquinol + NAD+ (R02964, EC 1.6.5.2). Catalysed by NAD(P)H dehydrogenase (quinone): DM194_24950; NAD(P)H dehydrogenase (quinone): DM194_18245.
3-(4-Hydroxyphenyl)pyruvate => Homogentisate. 3-(4-Hydroxyphenyl)pyruvate + Oxygen <=> Homogentisate + CO2 (R02521, EC 1.13.11.27). Catalysed by 4-hydroxyphenylpyruvate dioxygenase: hppD (DM194_22365).
4-Hydroxybenzoyl-CoA => 4-Hydroxybenzoate. 4-Hydroxybenzoyl-CoA + H2O <=> 4-Hydroxybenzoate + CoA (R01301, EC 3.1.2.23). Catalysed by 4-hydroxybenzoyl-CoA thioesterase: DM194_23810.
2-Polyprenyl-6-methoxyphenol + Oxygen <=> 2-Polyprenyl-6-methoxy-1,4-benzoquinone + H2O (R08773, EC 1.14.13.-). Catalysed by 2-octaprenyl-6-methoxyphenol hydroxylase: DM194_23265.
2-Polyprenyl-6-methoxy-1,4-benzoquinone + S-Adenosyl-L-methionine <=> 2-Polyprenyl-3-methyl-6-methoxy-1,4-benzoquinone + S-Adenosyl-L-homocysteine (R08774). Catalysed by demethylmenaquinone methyltransferase / 2-methoxy-6-polyprenyl-1,4-benzoquinol methylase: DM194_19675, ubiE.
